Reactions with no subsystem in Paeniclostridium sordellii JGS445
Subsystem of AGORA2 Paeniclostridium sordellii JGS445, a genome-scale metabolic model of Paeniclostridium sordellii JGS445, version 2.01. It holds 1 reaction.

reaction | equation | compartment | EC | gene rule | PMID
bio1 | 0.0030965 10-Formyltetrahydrofolate + 0.0030965 2-Demethylmenaquinone 8 + 0.0030965 5-Methyltetrahydrofolate + 0.0030965 acyl carrier protein + 0.025011 Peptidoglycan polymer (n subunits) + 0.0030965 Adenosylcobalamin + 0.42793 L-alanine + 0.0030965 S-Adenosyl-L-methionine + 0.2467 L-arginine + 0.20083 L-asparagine + 0.20083 L-aspartate + 40.1102 ATP + 0.0030965 calcium(2+) + 0.0030965 Chloride + 0.010648 cardiolipin (tetraoctadecanoyl, n-C18:0) + 0.010648 cardiolipin (14-methyl-hexadecanoyl, anteiso-C17) + 0.010648 cardiolipin (15-methyl-hexadecanoyl, iso-C17) + 0.0030965 CoA + 0.0030965 Co2+ + 0.084104 CTP + 0.0030965 Cu2+ + 0.076147 L-cysteine + 0.023292 dATP + 0.0087567 dCTP + 0.0087567 dGTP + DNA replication + 0.023292 dTTP + 0.0030965 FAD + 0.0030965 Fe2+ + 0.0030965 Fe3+ + 0.21909 L-glutamine + 0.21909 L-glutamate + 0.50987 Glycine + 0.001806 glycerol teichoic acid (n=45), linked, unsubstituted + 0.001806 glycerol teichoic acid (n=45), linked, D-ala substituted + 0.001806 glycerol teichoic acid (n=45), linked, glucose substituted + 0.0030965 Reduced glutathione + 0.13541 GTP + 35.5403 H2O + 0.079264 L-histidine + 0.2418 L-isoleucine + 0.0030965 potassium + 0.37539 L-leucine + 0.28544 L-lysine + 0.1278 L-methionine + 0.0030965 magnesium + 0.0030965 Mn2+ + 0.0030965 Menaquinone 8 + 0.0030965 NAD+ + 0.0030965 NADP+ + 0.010648 phosphatidylethanolamine (dioctadecanoyl, n-C18:0) + 0.010648 Phosphatidylethanolamine (14-methyl-hexadecanoyl, anteiso-C17) + 0.010648 Phosphatidylethanolamine (15-methyl-hexadecanoyl, iso-C17) + 0.010648 Phosphatidylglycerol (dioctadecanoyl, n-C18:0) + 0.010648 Phosphatidylglycerol (14-methyl-hexadecanoyl, anteiso-C17) + 0.010648 Phosphatidylglycerol (15-methyl-hexadecanoyl, iso-C17) + 0.15452 L-phenylalanine + 0.0030965 Protoheme + 0.18435 L-proline + Protein biosynthesis + 0.0030965 Putrescine + 0.0030965 Pyridoxal 5-phosphate + 0.0030965 Ubiquinone-8 + 0.0030965 Riboflavin + RNA transcription + 0.17946 L-serine + 0.0030965 Siroheme + 0.0030965 sulfate + 0.0030965 Spermidine + 0.001885 minor teichoic acid (acetylgalactosamine glucose phosphate, n=30) + 0.001806 teichuronic acid (GlcA + GalNac, 45 repeating unit) + 0.0030965 5,6,7,8-Tetrahydrofolate + 0.0030965 Thiamine diphosphate + 0.21107 L-threonine + 0.047202 L-tryptophan + 0.12068 L-tyrosine + 0.025011 Undecaprenyl diphosphate + 0.001806 UDP-D-glucuronate + 0.090832 UTP + 0.35223 L-valine + 0.0030965 Zinc → 0.025011 Peptidoglycan polymer (n-1 subunits) + 40 ADP + 0.0030965 apoprotein + Produced biomass + 0.0030965 Cobinamide + 0.0030965 5,6-Dimethylbenzimidazole + 40 H+ + 39.9969 phosphate + 0.48462 Diphosphate | cytoplasm | - | - | -